One subsystem of AGORA2 Citrobacter amalonaticus FDAARGOS 122, a genome-scale metabolic model of Citrobacter amalonaticus FDAARGOS 122, version 2.01: 28 reactions and 24 genes.

1. (R)-2,3-Dihydroxy-3-methylpentanoate:NADP+ oxidoreductase, EC 1.1.1.86
   (R)-2,3-Dihydroxy-3-methylpentanoate + NADP+ <=> (R)-3-Hydroxy-3-methyl-2-oxopentanoate + H+ + NADPH  (cytosol)
   Genes: Citrobacter_amalonaticus_FDAARGOS_122__.RAST.CDS.1655
   MetaNetX MNXR83171

2. (S)-2-Aceto-2-hydroxybutanoate isomerase, EC 1.1.1.86, 5.4.99.3
   (S)-2-Aceto-2-hydroxybutanoate <=> (R)-3-Hydroxy-3-methyl-2-oxopentanoate  (cytosol)
   Genes: Citrobacter_amalonaticus_FDAARGOS_122__.RAST.CDS.1655
   MetaNetX MNXR76597

3. acyl-CoA dehydrogenase (Isobutiryl-CoA), EC 1.3.8.1
   2 isobutyryl-CoA(4-) + O2 => 2 2-Methylprop-2-enoyl-CoA + 2 H2O  (cytosol)
   Genes: Citrobacter_amalonaticus_FDAARGOS_122__.RAST.CDS.2709
   MetaNetX MNXR428

4. dihydroxy-acid dehydratase (2,3-dihydroxy-3-methylbutanoate), EC 4.2.1.9
   (R)-2,3-Dihydroxy-3-methylbutanoate => 3-methyl-2-oxobutanoate + H2O  (cytosol)
   Genes: Citrobacter_amalonaticus_FDAARGOS_122__.RAST.CDS.1659
   MetaNetX MNXR68691

5. 3-methyl-2-oxobutanoate synthase, EC 2.3.3.13, 4.1.3.12
   3-Carboxy-3-hydroxy-4-methylpentanoate + CoA + H+ <=> 3-methyl-2-oxobutanoate + Acetyl-CoA + H2O  (cytosol)
   Genes: Citrobacter_amalonaticus_FDAARGOS_122__.RAST.CDS.2569
   MetaNetX MNXR3135

6. Valine Transaminase, EC 2.6.1.42, 2.6.1.6
   2-Oxoglutarate + L-valine <=> 3-methyl-2-oxobutanoate + L-glutamate  (cytosol)
   Genes: Citrobacter_amalonaticus_FDAARGOS_122__.RAST.CDS.1660
   KEGG R01214; MetaNetX MNXR96230

7. Valine-pyruvate aminotransferase, reversible, EC 2.6.1.66
   Pyruvate + L-valine <=> 3-methyl-2-oxobutanoate + L-alanine  (cytosol)
   Genes: Citrobacter_amalonaticus_FDAARGOS_122__.RAST.CDS.1883
   MetaNetX MNXR5342

8. Isoleucine Transaminase, EC 2.6.1.42
   2-Oxoglutarate + L-isoleucine <=> 3-methyl-2-oxopentanoate + L-glutamate  (cytosol)
   Genes: Citrobacter_amalonaticus_FDAARGOS_122__.RAST.CDS.1660
   Rhea 24804; KEGG R02199; MetaNetX MNXR96228

9. 2-oxoisovalerate dehydrogenase (acylating; 3-methyl-2-oxopentanoate), EC 1.2.1.25
   3-methyl-2-oxopentanoate + CoA + NAD+ => 2-methylbutanoyl-CoA(4-) + CO2 + NADH  (cytosol)
   MetaNetX MNXR79602

10. (S)-2-methylbutanoyl-CoA:oxygen 2,3-oxidoreductase, EC 1.3.8.1
   2 2-methylbutanoyl-CoA(4-) + O2 => 2 2-methylcrotonoyl-CoA(4-) + 2 H2O  (cytosol)
   Genes: Citrobacter_amalonaticus_FDAARGOS_122__.RAST.CDS.2709
   MetaNetX MNXR79601

11. Leucine Transaminase, EC 2.6.1.42, 2.6.1.6, 2.6.1.67
   2-Oxoglutarate + L-leucine <=> 4-methyl-2-oxopentanoate + L-glutamate  (cytosol)
   Genes: Citrobacter_amalonaticus_FDAARGOS_122__.RAST.CDS.1660
   Rhea 18324; KEGG R01090; MetaNetX MNXR96229

12. 2-oxoisovalerate dehydrogenase (acylating; 4-methyl-2-oxopentaoate), EC 1.2.1.25
   4-methyl-2-oxopentanoate + CoA + NAD+ <=> CO2 + Isovaleryl-CoA + NADH  (cytosol)
   MetaNetX MNXR3955

13. Dihydroxy-acid dehydratase (2,3-dihydroxy-3-methylpentanoate), EC 4.2.1.9
   (R)-2,3-Dihydroxy-3-methylpentanoate => 3-methyl-2-oxopentanoate + H2O  (cytosol)
   Genes: Citrobacter_amalonaticus_FDAARGOS_122__.RAST.CDS.1659
   MetaNetX MNXR79704

14. 3 hydroxyisobutyrate dehydrogenase, EC 1.1.1.31
   3-hydroxy-2-methylpropanoate + NAD+ => 2-methyl-3-oxopropanoate + H+ + NADH  (cytosol)
   Genes: Citrobacter_amalonaticus_FDAARGOS_122__.RAST.CDS.376 or Citrobacter_amalonaticus_FDAARGOS_122__.RAST.CDS.1586
   MetaNetX MNXR2960

15. 3-isopropylmalate dehydrogenase (EC 1.1.1.85)
   3-Carboxy-2-hydroxy-4-methylpentanoate + NAD+ <=> 3-Carboxy-4-methyl-2-oxopentanoate + H+ + NADH  (cytosol)
   Genes: Citrobacter_amalonaticus_FDAARGOS_122__.RAST.CDS.2568
   MetaNetX MNXR3132

16. 2-Oxo-4-methyl-3-carboxypentanoate decarboxylation, EC 1.1.1.85
   3-Carboxy-4-methyl-2-oxopentanoate + H+ => 4-methyl-2-oxopentanoate + CO2  (cytosol)
   MetaNetX MNXR3962

17. 3-isopropylmalate dehydratase, EC 4.2.1.33
   3-Carboxy-2-hydroxy-4-methylpentanoate <=> 2-Isopropylmaleate + H2O  (cytosol)
   Genes: Citrobacter_amalonaticus_FDAARGOS_122__.RAST.CDS.2566 or Citrobacter_amalonaticus_FDAARGOS_122__.RAST.CDS.2567 or (Citrobacter_amalonaticus_FDAARGOS_122__.RAST.CDS.2567 and Citrobacter_amalonaticus_FDAARGOS_122__.RAST.CDS.2566)
   MetaNetX MNXR3134

18. 2-isopropylmalate hydratase, EC 4.2.1.33
   2-Isopropylmaleate + H2O <=> 3-Carboxy-3-hydroxy-4-methylpentanoate  (cytosol)
   Genes: Citrobacter_amalonaticus_FDAARGOS_122__.RAST.CDS.2566 or Citrobacter_amalonaticus_FDAARGOS_122__.RAST.CDS.2567 or (Citrobacter_amalonaticus_FDAARGOS_122__.RAST.CDS.2566 and Citrobacter_amalonaticus_FDAARGOS_122__.RAST.CDS.2567)
   MetaNetX MNXR3133

19. ketol-acid reductoisomerase (2,3-dihydroxy-3-methylbutanoate), EC 1.1.1.86
   (R)-2,3-Dihydroxy-3-methylbutanoate + NADP+ <=> (S)-2-Acetolactate + H+ + NADPH  (cytosol)
   Genes: Citrobacter_amalonaticus_FDAARGOS_122__.RAST.CDS.1655
   MetaNetX MNXR69294

20. 2-Acetolactate pyruvate-lyase (carboxylating), EC 2.2.1.6
   (S)-2-Acetolactate + Thiamine diphosphate <=> Hydroxy ethyl Thiamin diphosphate + Pyruvate  (cytosol)
   Genes: (Citrobacter_amalonaticus_FDAARGOS_122__.RAST.CDS.1745 or Citrobacter_amalonaticus_FDAARGOS_122__.RAST.CDS.2573 or Citrobacter_amalonaticus_FDAARGOS_122__.RAST.CDS.1661) and (Citrobacter_amalonaticus_FDAARGOS_122__.RAST.CDS.1744 or Citrobacter_amalonaticus_FDAARGOS_122__.RAST.CDS.1662 or Citrobacter_amalonaticus_FDAARGOS_122__.RAST.CDS.2572)
   MetaNetX MNXR70454

21. (S)-2-Aceto-2-hydroxybutanoate pyruvate-lyase (carboxylating), EC 2.2.1.6
   2-Oxobutanoate + Hydroxy ethyl Thiamin diphosphate <=> (S)-2-Aceto-2-hydroxybutanoate + Thiamine diphosphate  (cytosol)
   Genes: (Citrobacter_amalonaticus_FDAARGOS_122__.RAST.CDS.2572 or Citrobacter_amalonaticus_FDAARGOS_122__.RAST.CDS.1662 or Citrobacter_amalonaticus_FDAARGOS_122__.RAST.CDS.1744) and (Citrobacter_amalonaticus_FDAARGOS_122__.RAST.CDS.1661 or Citrobacter_amalonaticus_FDAARGOS_122__.RAST.CDS.2573 or Citrobacter_amalonaticus_FDAARGOS_122__.RAST.CDS.1745)
   MetaNetX MNXR79679

22. pyruvatethiamin diphosphate acetaldehydetransferase, EC 2.2.1.6
   H+ + Pyruvate + Thiamine diphosphate => CO2 + Hydroxy ethyl Thiamin diphosphate  (cytosol)
   Genes: Citrobacter_amalonaticus_FDAARGOS_122__.RAST.CDS.412 or ((Citrobacter_amalonaticus_FDAARGOS_122__.RAST.CDS.2573 or Citrobacter_amalonaticus_FDAARGOS_122__.RAST.CDS.1661 or Citrobacter_amalonaticus_FDAARGOS_122__.RAST.CDS.1745) and (Citrobacter_amalonaticus_FDAARGOS_122__.RAST.CDS.2572 or Citrobacter_amalonaticus_FDAARGOS_122__.RAST.CDS.1744 or Citrobacter_amalonaticus_FDAARGOS_122__.RAST.CDS.1662)) or Citrobacter_amalonaticus_FDAARGOS_122__.RAST.CDS.2610
   MetaNetX MNXR73600

23. Lipoamide synthase, EC 1.2.4.1
   S-Acetyldihydrolipoamide + Thiamine diphosphate => Hydroxy ethyl Thiamin diphosphate + lipoamide  (cytosol)
   Genes: Citrobacter_amalonaticus_FDAARGOS_122__.RAST.CDS.2610
   MetaNetX MNXR79609

24. (S)-2-Acetolactate isomerase, EC 5.4.99.3, 1.1.1.86
   (S)-2-Acetolactate <=> 2-Oxo-3-hydroxyisovalerate  (cytosol)
   Genes: Citrobacter_amalonaticus_FDAARGOS_122__.RAST.CDS.1655
   MetaNetX MNXR74397

25. ketol-acid reductoisomerase (2,3-dihydroxy-3-methylbutanoate), EC 1.1.1.86
   (R)-2,3-Dihydroxy-3-methylbutanoate + NADP+ <=> 2-Oxo-3-hydroxyisovalerate + H+ + NADPH  (cytosol)
   Genes: Citrobacter_amalonaticus_FDAARGOS_122__.RAST.CDS.1655
   MetaNetX MNXR74267

26. 2-Methylacetyl-CoA thiolase, EC 2.3.1.16
   2-methylacetoacetyl-CoA(4-) + CoA => Acetyl-CoA + Propanoyl-CoA  (cytosol)
   Genes: Citrobacter_amalonaticus_FDAARGOS_122__.RAST.CDS.255 or Citrobacter_amalonaticus_FDAARGOS_122__.RAST.CDS.1587 or Citrobacter_amalonaticus_FDAARGOS_122__.RAST.CDS.377
   MetaNetX MNXR342

27. Methylmalonyl Coenzyme A Decarboxylase, EC 4.1.1.9
   H+ + (S)-methylmalonyl-CoA(5-) => CO2 + Propanoyl-CoA  (cytosol)
   Genes: Citrobacter_amalonaticus_FDAARGOS_122__.RAST.CDS.3242
   MetaNetX MNXR74464

28. methylmalonate-semialdehyde dehydrogenase (propanol), EC 1.2.1.27
   CoA + NAD+ + Propanal => H+ + NADH + Propanoyl-CoA  (cytosol)
   Genes: Citrobacter_amalonaticus_FDAARGOS_122__.RAST.CDS.49
   MetaNetX MNXR3606

Genes: Citrobacter_amalonaticus_FDAARGOS_122__.RAST.CDS.1655, Citrobacter_amalonaticus_FDAARGOS_122__.RAST.CDS.2569, Citrobacter_amalonaticus_FDAARGOS_122__.RAST.CDS.2572, Citrobacter_amalonaticus_FDAARGOS_122__.RAST.CDS.1662, Citrobacter_amalonaticus_FDAARGOS_122__.RAST.CDS.1744, Citrobacter_amalonaticus_FDAARGOS_122__.RAST.CDS.1661, Citrobacter_amalonaticus_FDAARGOS_122__.RAST.CDS.2573, Citrobacter_amalonaticus_FDAARGOS_122__.RAST.CDS.1745, Citrobacter_amalonaticus_FDAARGOS_122__.RAST.CDS.412, Citrobacter_amalonaticus_FDAARGOS_122__.RAST.CDS.2610, Citrobacter_amalonaticus_FDAARGOS_122__.RAST.CDS.2709, Citrobacter_amalonaticus_FDAARGOS_122__.RAST.CDS.1659, Citrobacter_amalonaticus_FDAARGOS_122__.RAST.CDS.376, Citrobacter_amalonaticus_FDAARGOS_122__.RAST.CDS.1586, Citrobacter_amalonaticus_FDAARGOS_122__.RAST.CDS.1660, Citrobacter_amalonaticus_FDAARGOS_122__.RAST.CDS.2568, Citrobacter_amalonaticus_FDAARGOS_122__.RAST.CDS.2566, Citrobacter_amalonaticus_FDAARGOS_122__.RAST.CDS.2567, Citrobacter_amalonaticus_FDAARGOS_122__.RAST.CDS.255, Citrobacter_amalonaticus_FDAARGOS_122__.RAST.CDS.1587, Citrobacter_amalonaticus_FDAARGOS_122__.RAST.CDS.377, Citrobacter_amalonaticus_FDAARGOS_122__.RAST.CDS.3242, Citrobacter_amalonaticus_FDAARGOS_122__.RAST.CDS.49, Citrobacter_amalonaticus_FDAARGOS_122__.RAST.CDS.1883

Subsystem: Valine, leucine, and isoleucine metabolism